# Cell wall organisation > cellulose

Organism: Allium sativum
Source: MapMan bin assignment (PLAZA 5.0)

Cell wall organisation > cellulose > cellulose synthase complex (CSC) (33):
- Asa0G01789
- Asa0G03748
- Asa0G05108
- Asa2G01165
- Asa2G03619
- Asa2G03631
- Asa2G06333
- Asa2G06966
- Asa3G03579
- Asa3G05096
- Asa4G01425
- Asa5G00547
- Asa5G01575
- Asa5G02571
- Asa5G03745
- Asa5G04155
- Asa5G04203
- Asa6G00969
- Asa6G01054
- Asa6G01672
- Asa6G01795
- Asa6G02723
- Asa6G05889
- Asa6G06624
- Asa7G00415
- Asa7G02125
- Asa7G04295
- Asa7G04971
- Asa7G06707
- Asa7G06708
- Asa8G02678
- Asa8G04508
- Asa8G05966

Cell wall organisation > cellulose > cellulose-hemicellulose network assembly (34):
- Asa0G02050
- Asa0G05805
- Asa1G02099
- Asa1G02326
- Asa1G04533
- Asa1G04744
- Asa2G00360
- Asa2G06089
- Asa2G06891
- Asa2G06902
- Asa3G03722
- Asa3G03730
- Asa4G00274
- Asa4G01381
- Asa4G02648
- Asa4G02799
- Asa4G03415
- Asa4G06029
- Asa5G01436
- Asa5G02084
- Asa5G03053
- Asa5G03363
- Asa6G03220
- Asa7G00877
- Asa7G00911
- Asa7G01964
- Asa7G01965
- Asa7G03617
- Asa7G06909
- Asa8G01815
- Asa8G01851
- Asa8G02176
- Asa8G04895
- Asa8G05031

Cell wall organisation > cellulose > cellulose modification (5):
Asa8G03755 Asa2G01917 Asa6G02091 Asa6G00840 Asa7G05283

Identifier: 21.1
Parent bin: Cell wall organisation
Child terms with annotated genes: Cell wall organisation > cellulose > cellulose synthase complex (CSC) (33); Cell wall organisation > cellulose > cellulose-hemicellulose network assembly (34); Cell wall organisation > cellulose > cellulose modification (5)
